Pathway: Phenylalanine, tyrosine and tryptophan biosynthesis - Clostridium butyricum
KEGG pathway cbut00400
Organism: Clostridium butyricum (Prokaryotes > Bacteria > Clostridia > Clostridium)
Derived from the reference map by orthology, which does not show that the pathway is active here.
Class: Metabolism > Amino acid metabolism

Tryptophan biosynthesis, chorismate => tryptophan (module M00023, complete in this genome):
1. Chorismate => Anthranilate. Chorismate + Ammonia <=> Anthranilate + Pyruvate + H2O (R00985, EC 4.1.3.27). Catalysed by anthranilate synthase component I: ATN24_10100; anthranilate synthase component II: ATN24_10095. Alternatively: Chorismate + L-Glutamine <=> Anthranilate + Pyruvate + L-Glutamate (R00986, EC 4.1.3.27). Catalysed by anthranilate synthase component I: ATN24_10100; anthranilate synthase component II: ATN24_10095.
2. Anthranilate <=> N-(5-Phospho-D-ribosyl)anthranilate. N-(5-Phospho-D-ribosyl)anthranilate + Diphosphate <=> Anthranilate + 5-Phospho-alpha-D-ribose 1-diphosphate (R01073, EC 2.4.2.18). Catalysed by anthranilate phosphoribosyltransferase: trpD (ATN24_10090).
3. N-(5-Phospho-D-ribosyl)anthranilate <=> 1-(2-Carboxyphenylamino)-1-deoxy-D-ribulose 5-phosphate (R03509, EC 5.3.1.24). Catalysed by phosphoribosylanthranilate isomerase: ATN24_10080.
4. 1-(2-Carboxyphenylamino)-1-deoxy-D-ribulose 5-phosphate <=> Indoleglycerol phosphate. 1-(2-Carboxyphenylamino)-1-deoxy-D-ribulose 5-phosphate <=> Indoleglycerol phosphate + CO2 + H2O (R03508, EC 4.1.1.48). Catalysed by indole-3-glycerol phosphate synthase: ATN24_10085.
5. Indoleglycerol phosphate <=> L-Tryptophan. L-Serine + Indoleglycerol phosphate <=> L-Tryptophan + D-Glyceraldehyde 3-phosphate + H2O (R02722, EC 4.2.1.20). Catalysed by tryptophan synthase alpha chain: ATN24_19230; tryptophan synthase beta chain: ATN24_10075, ATN24_19225.

Shikimate pathway, phosphoenolpyruvate + erythrose-4P => chorismate (module M00022, partly present):
1. Phosphoenolpyruvate + D-Erythrose 4-phosphate => 2-Dehydro-3-deoxy-D-arabino-heptonate 7-phosphate. Phosphoenolpyruvate + D-Erythrose 4-phosphate + H2O <=> 2-Dehydro-3-deoxy-D-arabino-heptonate 7-phosphate + Orthophosphate (R01826, EC 2.5.1.54). Catalysed by 3-deoxy-7-phosphoheptulonate synthase: ATN24_10020; 3-deoxy-7-phosphoheptulonate synthase: ATN24_15460, ATN24_15540.
2. 2-Dehydro-3-deoxy-D-arabino-heptonate 7-phosphate => 3-Dehydroquinate. 2-Dehydro-3-deoxy-D-arabino-heptonate 7-phosphate <=> 3-Dehydroquinate + Orthophosphate (R03083, EC 4.2.3.4). Catalysed by 3-dehydroquinate synthase: ATN24_15535.
3. 3-Dehydroquinate <=> 3-Dehydroshikimate. 3-Dehydroquinate <=> 3-Dehydroshikimate + H2O (R03084, EC 4.2.1.10). Catalysed by 3-dehydroquinate dehydratase I: ATN24_00005, ATN24_15465.
4. 3-Dehydroshikimate <=> Shikimate. Reaction R02413. No gene is listed for this step.
5. Shikimate => Shikimate 3-phosphate. ATP + Shikimate <=> ADP + Shikimate 3-phosphate (R02412, EC 2.7.1.71). Catalysed by shikimate kinase: ATN24_15510.
6. Shikimate 3-phosphate <=> 5-O-(1-Carboxyvinyl)-3-phosphoshikimate. Phosphoenolpyruvate + Shikimate 3-phosphate <=> Orthophosphate + 5-O-(1-Carboxyvinyl)-3-phosphoshikimate (R03460, EC 2.5.1.19). Catalysed by 3-phosphoshikimate 1-carboxyvinyltransferase: ATN24_15530.
7. 5-O-(1-Carboxyvinyl)-3-phosphoshikimate => Chorismate. 5-O-(1-Carboxyvinyl)-3-phosphoshikimate <=> Chorismate + Orthophosphate (R01714, EC 4.2.3.5). Catalysed by chorismate synthase: ATN24_15525.

Phenylalanine biosynthesis, chorismate => phenylpyruvate => phenylalanine (module M00024, partly present):
1. Chorismate <=> Prephenate (R01715, EC 5.4.99.5). Catalysed by chorismate mutase: ATN24_14070; chorismate mutase / prephenate dehydratase: ATN24_15520.
2. Prephenate => Phenylpyruvate. Prephenate <=> Phenylpyruvate + H2O + CO2 (R01373, EC 4.2.1.51). Catalysed by chorismate mutase / prephenate dehydratase: ATN24_15520.
3. Phenylpyruvate <=> L-Phenylalanine. L-Phenylalanine + 2-Oxoglutarate <=> Phenylpyruvate + L-Glutamate (R00694, EC 2.6.1.1, 2.6.1.9). Catalysed by aspartate aminotransferase: ATN24_04810; histidinol-phosphate aminotransferase: ATN24_13710, ATN24_09565; aspartate aminotransferase: ATN24_05865.

Tyrosine biosynthesis, chorismate => HPP => tyrosine (module M00025, partly present):
1. Chorismate <=> Prephenate. Reaction R01715 (ATN24_14070, ATN24_15520), as in step 1 of module M00024.
2. Prephenate <=> 3-(4-Hydroxyphenyl)pyruvate. Prephenate + NAD+ <=> 3-(4-Hydroxyphenyl)pyruvate + CO2 + NADH + H+ (R01728, EC 1.3.1.12). Catalysed by prephenate dehydrogenase: ATN24_00015, ATN24_15455.
3. 3-(4-Hydroxyphenyl)pyruvate <=> L-Tyrosine. L-Tyrosine + 2-Oxoglutarate <=> 3-(4-Hydroxyphenyl)pyruvate + L-Glutamate (R00734, EC 2.6.1.1, 2.6.1.9). Catalysed by aspartate aminotransferase: ATN24_04810; histidinol-phosphate aminotransferase: ATN24_13710, ATN24_09565; aspartate aminotransferase: ATN24_05865.

Further reactions:
  L-Arogenate => L-Phenylalanine. L-Arogenate <=> L-Phenylalanine + H2O + CO2 (R00691, EC 4.2.1.51). Catalysed by chorismate mutase / prephenate dehydratase: ATN24_15520.
  Indoleglycerol phosphate <=> Indole. Indoleglycerol phosphate <=> Indole + D-Glyceraldehyde 3-phosphate (R02340, EC 4.2.1.20). Catalysed by tryptophan synthase alpha chain: ATN24_19230; tryptophan synthase beta chain: ATN24_10075, ATN24_19225.
  Indole => L-Tryptophan. L-Serine + Indole <=> L-Tryptophan + H2O (R00674, EC 4.2.1.20). Catalysed by tryptophan synthase alpha chain: ATN24_19230; tryptophan synthase beta chain: ATN24_10075, ATN24_19225.

Modules complete in this genome:
  Tryptophan biosynthesis, chorismate => tryptophan (M00023)
